# Ubiquinone and other terpenoid-quinone biosynthesis - Mycobacterium sp. MCS
KEGG pathway mmc00130
Organism: Mycobacterium sp. MCS (Prokaryotes > Bacteria > Actinomycetota > Mycobacterium)
Genes are placed on KEGG's reference pathway by orthology. The organism may not use every step.
Class: Metabolism > Metabolism of cofactors and vitamins

Menaquinone biosynthesis, chorismate (+ polyprenyl-PP) => menaquinol (module M00116, partly present)
(1) Chorismate <=> Isochorismate (R01717, EC 5.4.4.2). Catalysed by isochorismate synthase: Mmcs_1387.
(2) Isochorismate => 2-Succinyl-5-enolpyruvyl-6-hydroxy-3-cyclohexene-1-carboxylate. Isochorismate + 2-Oxoglutarate <=> 2-Succinyl-5-enolpyruvyl-6-hydroxy-3-cyclohexene-1-carboxylate + CO2 (R08165, EC 2.2.1.9). Catalysed by 2-succinyl-5-enolpyruvyl-6-hydroxy-3-cyclohexene-1-carboxylate synthase: Mmcs_0751.
(3) 2-Succinyl-5-enolpyruvyl-6-hydroxy-3-cyclohexene-1-carboxylate => (1R,6R)-6-Hydroxy-2-succinylcyclohexa-2,4-diene-1-carboxylate. Reaction R08166. No gene is listed for this step.
(4) (1R,6R)-6-Hydroxy-2-succinylcyclohexa-2,4-diene-1-carboxylate => 2-Succinylbenzoate. 2-Succinylbenzoate + H2O <=> (1R,6R)-6-Hydroxy-2-succinylcyclohexa-2,4-diene-1-carboxylate (R04031, EC 4.2.1.113). Catalysed by o-succinylbenzoate synthase: Mmcs_0744.
(5) 2-Succinylbenzoate => 2-Succinylbenzoyl-CoA. ATP + 2-Succinylbenzoate + CoA <=> AMP + Diphosphate + 2-Succinylbenzoyl-CoA (R04030, EC 6.2.1.26). Catalysed by o-succinylbenzoate---CoA ligase: Mmcs_0726.
(6) 2-Succinylbenzoyl-CoA <=> 1,4-Dihydroxy-2-naphthoyl-CoA. 2-Succinylbenzoyl-CoA <=> 1,4-Dihydroxy-2-naphthoyl-CoA + H2O (R07263, EC 4.1.3.36). Catalysed by naphthoate synthase: Mmcs_0735.
(7) 1,4-Dihydroxy-2-naphthoyl-CoA => 1,4-Dihydroxy-2-naphthoate. 1,4-Dihydroxy-2-naphthoyl-CoA + H2O <=> 1,4-Dihydroxy-2-naphthoate + CoA (R07262, EC 3.1.2.28). Catalysed by 1,4-dihydroxy-2-naphthoyl-CoA hydrolase: Mmcs_2808.
(8) 1,4-Dihydroxy-2-naphthoate + all-trans-Polyprenyl diphosphate => Demethylmenaquinol. all-trans-Polyprenyl diphosphate + 1,4-Dihydroxy-2-naphthoate <=> Demethylmenaquinol + Diphosphate + CO2 (R10757, EC 2.5.1.74). Catalysed by 1,4-dihydroxy-2-naphthoate polyprenyltransferase: Mmcs_0702.
(9) Demethylmenaquinol => Menaquinol. Demethylmenaquinol + S-Adenosyl-L-methionine <=> Menaquinol + S-Adenosyl-L-homocysteine (R09736, EC 2.1.1.163). Catalysed by demethylmenaquinone methyltransferase / 2-methoxy-6-polyprenyl-1,4-benzoquinol methylase: Mmcs_0763.

Further reactions
2-Methoxy-6-all-trans-polyprenyl-1,4-benzoquinol => 5-Methoxy-2-methyl-3-(all-trans-polyprenyl)benzene-1,4-diol. S-Adenosyl-L-methionine + 2-Methoxy-6-all-trans-polyprenyl-1,4-benzoquinol <=> S-Adenosyl-L-homocysteine + 5-Methoxy-2-methyl-3-(all-trans-polyprenyl)benzene-1,4-diol (R09737, EC 2.1.1.201). Catalysed by demethylmenaquinone methyltransferase / 2-methoxy-6-polyprenyl-1,4-benzoquinol methylase: Mmcs_0763.
2-Polyprenyl-6-methoxy-1,4-benzoquinone + S-Adenosyl-L-methionine <=> 2-Polyprenyl-3-methyl-6-methoxy-1,4-benzoquinone + S-Adenosyl-L-homocysteine (R08774). Catalysed by demethylmenaquinone methyltransferase / 2-methoxy-6-polyprenyl-1,4-benzoquinol methylase: Mmcs_0763.
